Tetrahydrofolate biosynthesis in Actinotalea fermentans

Class: Cofactor biosynthesis. Proteins placed by automatic annotation (unreviewed entries).

Sub-pathway: 2-amino-4-hydroxy-6-hydroxymethyl-7,8-dihydropteridine diphosphate from 7,8-dihydroneopterin triphosphate
Step 4 of 4: 2-amino-4-hydroxy-6-hydroxymethyldihydropteridine diphosphokinase (EC 2.7.6.3); dihydroneopterin aldolase (EC 4.1.2.25). Genes: AFE02nite_17500 (A0A511YY12)
  6-hydroxymethyl-7,8-dihydropterin + ATP = (7,8-dihydropterin-6-yl)methyl diphosphate + AMP + H(+) [RHEA:11412]
  7,8-dihydroneopterin = 6-hydroxymethyl-7,8-dihydropterin + glycolaldehyde [RHEA:10540]

Sub-pathway: 7,8-dihydrofolate from 2-amino-4-hydroxy-6-hydroxymethyl-7,8-dihydropteridine diphosphate and 4-aminobenzoate
Step 1 of 2: dihydropteroate synthase (EC 2.5.1.15). Genes: folP (AFE02nite_17510, A0A511YXU5)
  (7,8-dihydropterin-6-yl)methyl diphosphate + 4-aminobenzoate = 7,8-dihydropteroate + diphosphate [RHEA:19949]

Sub-pathway: 5,6,7,8-tetrahydrofolate from 7,8-dihydrofolate
Step 1 of 1: dihydrofolate reductase (EC 1.5.1.3). Genes: folA (AFE02nite_10340, A0A511YVT5)
  (6S)-5,6,7,8-tetrahydrofolate + NADP(+) = 7,8-dihydrofolate + NADPH + H(+) [RHEA:15009]
